MapMan bin: Cellular respiration > tricarboxylic acid cycle > succinate dehydrogenase complex > assembly
Species: Cardamine hirsuta
Database: MapMan bin assignment (PLAZA 5.0)
Identifier: 2.3.6.2
Parent bin: Cellular respiration > tricarboxylic acid cycle > succinate dehydrogenase complex
Child terms with annotated genes: Cellular respiration > tricarboxylic acid cycle > succinate dehydrogenase complex > assembly > flavinylation factor (SDHAF2) (1); Cellular respiration > tricarboxylic acid cycle > succinate dehydrogenase complex > assembly > assembly factor (SDHAF4) (1)

Cellular respiration > tricarboxylic acid cycle > succinate dehydrogenase complex > assembly > flavinylation factor (SDHAF2) (1):
CARHR257090

Cellular respiration > tricarboxylic acid cycle > succinate dehydrogenase complex > assembly > assembly factor (SDHAF4) (1):
- CARHR280100
